Organism: Solanum lycopersicum
Source: LycoCyc Gramene table (computationally predicted pathway/genome database)

Steps:
1. L-arginine + H+ => agmatine + CO2 (EC 4.1.1.19; location: periplasm (sensu Gram-negative Bacteria), cytosol)
   enzyme: arginine decarboxylase, encoded by SGN-U590859, SGN-U578741, SGN-U578034

Genes (3): SGN-U590859, SGN-U578741, SGN-U578034

Pathway name: arginine dependent acid resistance

Identifier: PWY0-1299
Pathway class: Acid Resistance
Evidence in the reference record: experimental

Summary (from the reference record of this pathway):
Enteric bacteria must be able to survive extremely acidic conditions in order pass through the stomachs of their hosts. Escherichia coli contains acid resistance systems in order to maintain an internal pH of about 4.0 to 5.0 in a highly acidic environment with a pH of 2.0 to 2.5. Acid resistance system 3 (AR3) is the arginine-dependent acid resistance system which couples the transport activity of an arginine:agmatine antiporter, AdiC, with arginine decarboxylase, AdiA. AdiC functions by exchanging external arginine for internal agmatine. Arginine is imported into the cell through AdiC. Within the cell arginine is decarboxylated by AdiA to agmatine, releasing CO2 and replacing it with a proton. Agmatine is then exported through AdiC. This effectively consumes protons within the cytoplasm, raising the pH. An additional effect of the acid resistance systems that may be more important for survival is a reversal of the membrane potential such that a build-up of positive charges within the cell due to influx of protons and increased agmatine concentrations will counteract proton influx beyond a certain limit. ClC chloride channels provide a control mechanism to help maintain appropriate membrane potential by mediating chloride import coupled to proton export. AR2 is more efficient than AR3 or AR4 as a mediator of acid resistance at low pH. [PMID 15494746, 12964244]
